Organism: Xylanimonas protaetiae. Proteins placed by automatic annotation (unreviewed entries).

Sub-pathway: acetyl-CoA from acetate
Step 1 of 2: acetate kinase (EC 2.7.2.1). Genes: ackA (ET471_08930, A0A4P6F480)
  acetate + ATP = acetyl phosphate + ADP [RHEA:11352]
Step 2 of 2: phosphate acetyltransferase (EC 2.3.1.8). Genes: ET471_08935 (A0A4P6F9U0)
  acetyl-CoA + phosphate = acetyl phosphate + CoA [RHEA:19521]

Pathway: acetyl-CoA biosynthesis (metabolic intermediate biosynthesis) in Xylanimonas protaetiae.
